Multi-process regulation > TOR (Target Of Rapamycin) signalling > TOR kinase substrates
Calamus simplicifolius, MapMan bin assignment (PLAZA 5.0)

Identifier: 27.10.2
Parent bin: Multi-process regulation > TOR (Target Of Rapamycin) signalling
Child terms with annotated genes: Multi-process regulation > TOR (Target Of Rapamycin) signalling > TOR kinase substrates > TOR-dependent ribosomal protein S6 kinase (S6K) (2); Multi-process regulation > TOR (Target Of Rapamycin) signalling > TOR kinase substrates > S6K-dependent protein translation regulator (MRF) (5)

Multi-process regulation > TOR (Target Of Rapamycin) signalling > TOR kinase substrates > TOR-dependent ribosomal protein S6 kinase (S6K) (2):
CALSI_Maker00004933, CALSI_Maker00029612

Multi-process regulation > TOR (Target Of Rapamycin) signalling > TOR kinase substrates > S6K-dependent protein translation regulator (MRF) (5):
CALSI_Maker00005220, CALSI_Maker00022455, CALSI_Maker00039657, CALSI_Maker00045259, CALSI_Maker00049768
